EMBL GEMs Roseovarius pacificus DSM 29589: Folate biosynthesis
Organism: Roseovarius pacificus DSM 29589
3 reactions and 2 genes.
The model file names no subsystems; reactions are grouped by the subsystem or pathway that their identifiers have in BiGG, VMH, KEGG or MetaCyc, so a group may be only a fragment of its pathway.

reaction | equation | compartment | EC | gene rule | PMID
Dihydroneopterin aldolase | Dihydroneopterin → Glycolaldehyde + 2 Amino 4 hydroxy 6 hydroxymethyl 7 8 dihydropteridine | cytosol | - | - | -
Dihydropteroate synthase | 4-Aminobenzoate + 2 Amino 4 hydroxy 6 hydroxymethyl 7 8 dihydropteridine → Dihydropteroate + H2O | cytosol | - | WP_073032674.1 | -
PABB | Chorismate + Ammonium → 4-amino-4-deoxychorismate + H2O | cytosol | 2.6.1.85 | WP_073033563.1 | -

Genes: WP_073032674.1, WP_073033563.1